Organism: Nocardioides zhouii. Proteins placed by automatic annotation (unreviewed entries).

Sub-pathway: (S)-lactate from pyruvate
Step 1 of 1: L-lactate dehydrogenase (EC 1.1.1.27). Genes: ldh (EUA94_00370, A0A4Q2T6U4)
  (S)-lactate + NAD(+) = pyruvate + NADH + H(+) [RHEA:23444]

Pathway: pyruvate fermentation to lactate (fermentation) in Nocardioides zhouii.
